1-deoxy-D-xylulose 5-phosphate biosynthesis in Marinobacter persicus

Class: Metabolic intermediate biosynthesis. Proteins placed by automatic annotation (unreviewed entries).

Sub-pathway: 1-deoxy-D-xylulose 5-phosphate from D-glyceraldehyde 3-phosphate and pyruvate
Step 1 of 1: 1-deoxy-D-xylulose-5-phosphate synthase (EC 2.2.1.7). Genes: dxs (SAMN05216429_106189, A0A1I3ULY3)
  D-glyceraldehyde 3-phosphate + pyruvate + H(+) = 1-deoxy-D-xylulose 5-phosphate + CO2 [RHEA:12605]
